Coenzyme metabolism > tetrahydrofolate metabolism > tetrahydrofolate (THF) interconversions > 5,10-methenyl-THF synthetase
Helianthus annuus, MapMan bin assignment (PLAZA 5.0)

Identifier: 7.5.7.3
Parent bin: Coenzyme metabolism > tetrahydrofolate metabolism > tetrahydrofolate (THF) interconversions

Genes assigned to this bin (1):
- HanXRQChr04g0115661
